IGHV4-61: predicted functional interactions
Reactome functional interaction network. Organism: Homo sapiens.

IGHV4-61 has a predicted functional interaction (classifier score) with CD79A (0.94), IGHA1 (1.00), IGHA2 (0.99), IGHG1 (0.98), IGHG2 (0.98), IGHG3 (0.98), IGHG4 (0.94), IGHJ1 (0.91), IGHM (0.96), IGHV1-18 (1.00), IGHV1-2 (1.00), IGHV1-24 (1.00), IGHV1-3 (0.96), IGHV1-45 (0.97), IGHV1-46 (1.00), IGHV1-58 (1.00), IGHV1-69 (0.99), IGHV1-69D (0.99), IGHV2-26 (0.99), IGHV2-5 (0.99), IGHV2-70 (0.98), IGHV3-11 (1.00), IGHV3-13 (0.99), IGHV3-15 (1.00), IGHV3-20 (0.99), IGHV3-21 (1.00), IGHV3-23 (1.00), IGHV3-30 (1.00), IGHV3-33 (0.99), IGHV3-43 (0.99), IGHV3-48 (1.00), IGHV3-49 (1.00), IGHV3-53 (1.00), IGHV3-64 (0.95), IGHV3-66 (0.99), IGHV3-7 (1.00), IGHV3-72 (1.00), IGHV3-73 (0.98), IGHV3-74 (1.00), IGHV4-28 (1.00), IGHV4-31 (0.98), IGHV4-34 (1.00), IGHV4-39 (1.00), IGHV4-4 (0.98), IGHV4-59 (1.00), IGHV5-51 (1.00), IGHV6-1 (0.99), IGKC (0.99), IGKV1-12 (0.99), IGKV1-13 (0.93), IGKV1-16 (1.00), IGKV1-17 (1.00), IGKV1-27 (1.00), IGKV1-33 (0.98), IGKV1-39 (0.99), IGKV1-5 (1.00), IGKV1-6 (1.00), IGKV1-8 (1.00), IGKV1-9 (1.00), IGKV1D-12 (0.99), IGKV1D-16 (0.99), IGKV1D-17 (0.94), IGKV1D-33 (0.98), IGKV1D-39 (0.98), IGKV1D-43 (0.94), IGKV1D-8 (1.00), IGKV2-24 (0.99), IGKV2-28 (0.98), IGKV2-30 (0.99), IGKV2D-28 (0.94), IGKV2D-29 (0.97), IGKV2D-30 (0.94), IGKV2D-40 (0.96), IGKV3-11 (1.00), IGKV3-15 (1.00), IGKV3-20 (0.99), IGKV3D-11 (1.00), IGKV3D-15 (0.99), IGKV3D-20 (1.00), IGKV3D-7 (0.91), IGKV4-1 (1.00), IGKV5-2 (0.95), IGKV6-21 (0.99), IGKV6D-21 (0.89), IGLC2 (1.00), IGLC3 (0.99), IGLC6 (0.98), IGLC7 (0.96), IGLL5 (0.97), IGLV1-36 (1.00), IGLV1-40 (0.99), IGLV1-44 (1.00), IGLV1-47 (1.00), IGLV1-51 (1.00), IGLV10-54 (0.90), IGLV2-11 (1.00), IGLV2-14 (1.00), IGLV2-18 (0.99), IGLV2-23 (1.00), IGLV2-8 (1.00), IGLV3-1 (1.00), IGLV3-10 (0.99), IGLV3-12 (0.95), IGLV3-16 (0.95), IGLV3-19 (1.00), IGLV3-21 (1.00), IGLV3-25 (1.00), IGLV3-27 (0.97), IGLV3-9 (0.99), IGLV4-60 (0.92), IGLV4-69 (1.00), IGLV5-45 (0.97), IGLV6-57 (0.99), IGLV7-43 (1.00), IGLV7-46 (0.98), IGLV8-61 (0.97), IGLV9-49 (0.93), JCHAIN (0.96), TNFRSF17 (0.91).